# Predicted complex CHMP4C-DNM1L
Organism: Homo sapiens
Complex Portal accession: CPX-22152

Components:
- DNM1L (Dynamin-1-like protein, UniProt O00429)
- CHMP4C (Charged multivesicular body protein 4c, UniProt Q96CF2)

hu.MAP: huMAP3_07723.1
Evidence: machine learning method evidence used in automatic assertion (ECO:0008004)